Biotin biosynthesis in Bradyrhizobium ivorense

Class: Cofactor biosynthesis. Proteins placed by automatic annotation (unreviewed entries).

Sub-pathway: 7,8-diaminononanoate from 8-amino-7-oxononanoate (SAM route)
Step 1 of 1: adenosylmethionine--8-amino-7-oxononanoate transaminase (EC 2.6.1.62). Genes: bioA (CI1B_23290, A0A508T2R4)
  (8S)-8-amino-7-oxononanoate + S-adenosyl-L-methionine = S-adenosyl-4-methylsulfanyl-2-oxobutanoate + (7R,8S)-7,8-diammoniononanoate [RHEA:16861]

Sub-pathway: biotin from 7,8-diaminononanoate
Step 1 of 2: dethiobiotin synthase (EC 6.3.3.3). Genes: bioD1 (CI1B_23300, A0A508T068), bioD (CI1B_29820, A0A508T7G4)
  (7R,8S)-7,8-diammoniononanoate + CO2 + ATP = (4R,5S)-dethiobiotin + ADP + phosphate + 3 H(+) [RHEA:15805]
  (7R,8S)-8-amino-7-(carboxyamino)nonanoate + ATP = (4R,5S)-dethiobiotin + ADP + phosphate + H(+) [RHEA:63684]
Step 2 of 2: biotin synthase (EC 2.8.1.6). Genes: bioB_1 (CI1B_23330, A0A508T6V1), bioB_2 (CI1B_64240, A0A508TPV4)
  (4R,5S)-dethiobiotin + (sulfur carrier)-SH + 2 reduced [2Fe-2S]-[ferredoxin] + 2 S-adenosyl-L-methionine = (sulfur carrier)-H + biotin + 2 5'-deoxyadenosine + 2 L-methionine + 2 oxidized [2Fe-2S]-[ferredoxin] [RHEA:22060]
